MapMan bin: Phytohormone action > salicylic acid > conjugation and degradation
Species: Davidia involucrata
Database: MapMan bin assignment (PLAZA 5.0)
Identifier: 11.8.3
Parent bin: Phytohormone action > salicylic acid
Child terms with annotated genes: Phytohormone action > salicylic acid > conjugation and degradation > UDP-dependent glycosyl transferase (1)

Phytohormone action > salicylic acid > conjugation and degradation > UDP-dependent glycosyl transferase (1):
Dinv33228
